Araha.52102s0003 targets
Arabidopsis halleri, PlantRegMap

Method: promoter motif matches that lie in conserved elements or pass the FunTFBS conservation filter

Targets with a functional binding site (FunTFBS) (144):
Araha.1482s0005, Araha.1407s0030, Araha.5144s0009, Araha.2321s0002, Araha.14524s0007, Araha.18229s0003, Araha.18229s0002, Araha.12376s0003, Araha.4507s0015, Araha.6003s0009, Araha.3147s0007, Araha.4433s0014, Araha.0602s0013, Araha.2214s0004, Araha.11372s0002, Araha.54322s0004, Araha.17115s0001, Araha.7761s0002, Araha.1295s0004, Araha.12857s0005, Araha.2459s0008, Araha.34447s0001, Araha.2991s0005, Araha.37601s0006, Araha.6832s0004,
Araha.15811s0008, Araha.40216s0004, Araha.5892s0004, Araha.5892s0002, Araha.15429s0008, Araha.14349s0002, Araha.8148s0005, Araha.3202s0007, Araha.1196s0002, Araha.1584s0003, Araha.5820s0005, Araha.15429s0007, Araha.12619s0012, Araha.2991s0006, Araha.11872s0001, Araha.4056s0014, Araha.19087s0003, Araha.13048s0010, Araha.40425s0001, Araha.12369s0007, Araha.12795s0010, Araha.0572s0001, Araha.32924s0004, Araha.14596s0003, Araha.0305s0004,
Araha.4056s0024, Araha.4168s0018, Araha.7846s0005, Araha.6837s0008, Araha.12053s0002, Araha.8063s0001, Araha.9462s0006, Araha.0602s0014, Araha.1657s0007, Araha.6334s0003, Araha.13184s0011, Araha.2525s0002, Araha.6396s0012, Araha.1036s0001, Araha.16433s0001, Araha.6310s0001, Araha.16525s0005, Araha.0028s0016, Araha.46031s0001, Araha.2765s0002, Araha.2660s0003, Araha.5954s0001, Araha.14349s0003, Araha.8689s0011, Araha.9087s0017,
Araha.25099s0006, Araha.4168s0017, Araha.0443s0012, Araha.12285s0005, Araha.9878s0001, Araha.17452s0002, Araha.2521s0006, Araha.9878s0002, Araha.0687s0008, Araha.3287s0021, Araha.23435s0002, Araha.3147s0006, Araha.11551s0007, Araha.5052s0015, Araha.4968s0001, Araha.8989s0003, Araha.30043s0001, Araha.20031s0001, Araha.9637s0004, Araha.42090s0002, Araha.6605s0006, Araha.22349s0005, Araha.2923s0002, Araha.9424s0002, Araha.18319s0010,
Araha.11010s0008, Araha.15705s0004, Araha.26563s0004, Araha.7176s0001, Araha.7962s0011, Araha.0529s0001, Araha.4968s0002, Araha.2668s0006, Araha.5366s0007, Araha.4629s0023, Araha.9087s0013, Araha.5498s0026, Araha.18696s0004, Araha.10518s0004, Araha.3449s0007, Araha.0091s0020, Araha.12285s0006, Araha.27014s0006, Araha.12857s0004, Araha.5509s0006, Araha.0632s0029, Araha.27768s0004, Araha.15705s0005, Araha.3034s0002, Araha.11287s0003,
Araha.8689s0017, Araha.17586s0003, Araha.7955s0007, Araha.23803s0003, Araha.14574s0004, Araha.11357s0009, Araha.2699s0004, Araha.3020s0001, Araha.7683s0002, Araha.23046s0005, Araha.4512s0002, Araha.2124s0006, Araha.7505s0003, Araha.4654s0001, Araha.0687s0009, Araha.1545s0009, Araha.3455s0003, Araha.0447s0001, Araha.22235s0001

Targets with a motif in a conserved element (190):
Araha.3358s0007, Araha.1658s0005, Araha.38174s0001, Araha.1084s0023, Araha.1964s0001, Araha.11516s0006, Araha.4765s0004, Araha.1329s0017, Araha.39649s0001, Araha.1138s0001, Araha.3172s0002, Araha.15352s0006, Araha.0879s0006, Araha.4235s0013, Araha.11825s0009, Araha.16136s0004, Araha.12445s0006, Araha.2867s0002, Araha.3134s0021, Araha.9112s0001, Araha.11630s0003, Araha.9216s0001, Araha.0368s0009, Araha.1084s0012, Araha.1893s0009,
Araha.26942s0007, Araha.17006s0002, Araha.8266s0004, Araha.4757s0002, Araha.0222s0002, Araha.10643s0006, Araha.7513s0010, Araha.8855s0003, Araha.44914s0001, Araha.18331s0002, Araha.19449s0003, Araha.11825s0006, Araha.5299s0004, Araha.10294s0026, Araha.10976s0014, Araha.1876s0002, Araha.10781s0002, Araha.21010s0013, Araha.12281s0003, Araha.11952s0004, Araha.12575s0005, Araha.13527s0001, Araha.5954s0003, Araha.3702s0008, Araha.0897s0008,
Araha.0408s0003, Araha.10656s0016, Araha.19845s0018, Araha.11325s0002, Araha.4433s0010, Araha.1118s0001, Araha.10294s0011, Araha.2637s0017, Araha.7400s0002, Araha.2549s0011, Araha.1610s0003, Araha.13428s0006, Araha.3205s0004, Araha.7406s0022, Araha.7961s0003, Araha.19926s0005, Araha.17479s0004, Araha.2923s0009, Araha.10539s0004, Araha.17083s0009, Araha.16220s0011, Araha.1929s0003, Araha.3224s0006, Araha.1325s0007, Araha.10007s0008,
Araha.1658s0004, Araha.35400s0006, Araha.2722s0016, Araha.1906s0004, Araha.11516s0008, Araha.26715s0002, Araha.1448s0014, Araha.4080s0006, Araha.4221s0001, Araha.7562s0001, Araha.0138s0029, Araha.3362s0039, Araha.0783s0003, Araha.5904s0002, Araha.1929s0002, Araha.12661s0004, Araha.30680s0007, Araha.1272s0006, Araha.8674s0017, Araha.8306s0012, Araha.0293s0004, Araha.9089s0006, Araha.4300s0012, Araha.1283s0001, Araha.23368s0008,
Araha.3597s0006, Araha.2211s0002, Araha.20236s0004, Araha.11756s0348, Araha.2637s0001, Araha.10643s0022, Araha.3974s0002, Araha.7154s0005, Araha.0049s0003, Araha.1523s0006, Araha.21076s0006, Araha.3205s0003, Araha.14286s0001, Araha.20874s0001, Araha.3550s0002, Araha.0395s0008, Araha.8092s0021, Araha.32519s0001, Araha.21010s0016, Araha.0173s0001, Araha.4507s0011, Araha.0009s0005, Araha.6213s0006, Araha.5526s0003, Araha.0028s0003,
Araha.27748s0004, Araha.4260s0004, Araha.35247s0001, Araha.25137s0002, Araha.24257s0002, Araha.18863s0002, Araha.2099s0008, Araha.9216s0003, Araha.7517s0017, Araha.3093s0006, Araha.31673s0010, Araha.24212s0003, Araha.12666s0019, Araha.4260s0003, Araha.12913s0001, Araha.0626s0016, Araha.2773s0017, Araha.3539s0010, Araha.2210s0024, Araha.4531s0011, Araha.14034s0009, Araha.8306s0001, Araha.32690s0005, Araha.12520s0003, Araha.0626s0015,
Araha.13524s0001, Araha.28272s0006, Araha.7513s0009, Araha.4235s0014, Araha.11285s0001, Araha.27748s0005, Araha.0367s0001, Araha.4285s0013, Araha.7635s0002, Araha.5942s0006, Araha.6396s0019, Araha.5904s0001, Araha.0550s0010, Araha.3539s0021, Araha.17789s0001, Araha.1433s0013, Araha.3539s0020, Araha.29413s0007, Araha.8148s0009, Araha.12445s0007, Araha.9442s0002, Araha.22085s0006, Araha.2258s0007, Araha.3712s0001, Araha.0049s0004,
Araha.0018s0032, Araha.30759s0005, Araha.2310s0019, Araha.68467s0002, Araha.9536s0004, Araha.4820s0016, Araha.10643s0021, Araha.0395s0009, Araha.20560s0001, Araha.7100s0006, Araha.28039s0006, Araha.35929s0002, Araha.0138s0005, Araha.16118s0003, Araha.11359s0003
